# Photosynthesis > photophosphorylation > cytochrome b6/f complex > assembly > CCB cytochrome b6 maturation system (system IV)

Organism: Triticum turgidum
Source: MapMan bin assignment (PLAZA 5.0)

Photosynthesis > photophosphorylation > cytochrome b6/f complex > assembly > CCB cytochrome b6 maturation system (system IV) > assembly factor (CCB1) (3):
TRITD3Av1G267850, TRITD3Bv1G262520, TRITD1Av1G211210

Photosynthesis > photophosphorylation > cytochrome b6/f complex > assembly > CCB cytochrome b6 maturation system (system IV) > assembly factor (CCB2) (2):
TRITD1Av1G123400, TRITD1Bv1G116280

Photosynthesis > photophosphorylation > cytochrome b6/f complex > assembly > CCB cytochrome b6 maturation system (system IV) > assembly factor (CCB3) (2):
TRITD3Av1G278950, TRITD3Bv1G274920

Photosynthesis > photophosphorylation > cytochrome b6/f complex > assembly > CCB cytochrome b6 maturation system (system IV) > assembly factor (CCB4) (2):
TRITD2Av1G274400, TRITD2Bv1G238270

Identifier: 1.1.2.9.1
Parent bin: Photosynthesis > photophosphorylation > cytochrome b6/f complex > assembly
Child terms with annotated genes: Photosynthesis > photophosphorylation > cytochrome b6/f complex > assembly > CCB cytochrome b6 maturation system (system IV) > assembly factor (CCB1) (3); Photosynthesis > photophosphorylation > cytochrome b6/f complex > assembly > CCB cytochrome b6 maturation system (system IV) > assembly factor (CCB2) (2); Photosynthesis > photophosphorylation > cytochrome b6/f complex > assembly > CCB cytochrome b6 maturation system (system IV) > assembly factor (CCB3) (2); Photosynthesis > photophosphorylation > cytochrome b6/f complex > assembly > CCB cytochrome b6 maturation system (system IV) > assembly factor (CCB4) (2)
